Riboflavin/FAD biosynthesis in Pseudobacter ginsenosidimutans Gsoil 221

Genome GCF_007970185.1 (Bacteroidota); 7 of 12 orthologous groups present.

- ribA, GTP cyclohydrolase II (COG0807; EC 3.5.4.25): FSB84_RS18185 (WP_130539337.1, 402 aa)
  GTP + 4 H2O = 2,5-diamino-6-hydroxy-4-(5-phosphoribosylamino)-pyrimidine + formate + 2 phosphate + 3 H(+)
- RibD1, Diaminohydroxyphosphoribosylaminopyrimidine deaminase (COG0117; EC 3.5.4.26): FSB84_RS29065 (WP_225979921.1, 358 aa)
  2,5-diamino-6-hydroxy-4-(5-phosphoribosylamino)-pyrimidine + H2O + H(+) = 5-amino-6-(5-phospho-D-ribosylamino)uracil + NH4(+)
- RibD2, 5-amino-6-(5-phosphoribosylamino)uracil reductase (COG1985; EC 1.1.1.193): FSB84_RS29065 (WP_225979921.1, 358 aa)
  5-amino-6-(5-phospho-D-ribitylamino)uracil + NADP(+) = 5-amino-6-(5-phospho-D-ribosylamino)uracil + NADPH + H(+)
- RibB, 3,4-dihydroxy-2-butanone 4-phosphate synthase (COG0108; EC 4.1.99.12): FSB84_RS18185 (WP_130539337.1, 402 aa)
  D-ribulose 5-phosphate = (2S)-2-hydroxy-3-oxobutyl phosphate + formate + H(+)
- RibE, 6,7-dimethyl-8-ribityllumazine synthase (COG0054; EC 2.5.1.78): FSB84_RS23760 (WP_130540344.1, 166 aa)
  (2S)-2-hydroxy-3-oxobutyl phosphate + 5-amino-6-(D-ribitylamino)uracil = 6,7-dimethyl-8-(1-D-ribityl)lumazine + phosphate + 2 H2O + H(+)
- RibC, Riboflavin synthase (COG0307; EC 2.5.1.9): FSB84_RS00400 (WP_130543538.1, 197 aa)
  2 6,7-dimethyl-8-(1-D-ribityl)lumazine + H(+) = 5-amino-6-(D-ribitylamino)uracil + riboflavin
- RibF1, FAD synthase (COG0196; EC 2.7.7.2): FSB84_RS19375 (WP_130539542.1, 312 aa)
  FMN + ATP + H(+) = FAD + diphosphate
Not found in this genome: gch3 (COG2429), ArfB (COG1402), RibCA (COG1731), RifK (COG1339), RibL (COG0615)
